Pyridoxal 5'-phosphate salvage in Zoogloea oleivorans

Class: Cofactor metabolism. Proteins placed by automatic annotation (unreviewed entries).

Sub-pathway: pyridoxal 5'-phosphate from pyridoxine 5'-phosphate
Step 1 of 1: pyridoxal 5'-phosphate synthase (EC 1.4.3.5). Genes: pdxH (ETQ85_11210, A0A6C2CXY0)
  pyridoxine 5'-phosphate + O2 = pyridoxal 5'-phosphate + H2O2 [RHEA:15149]
  pyridoxamine 5'-phosphate + O2 + H2O = pyridoxal 5'-phosphate + H2O2 + NH4(+) [RHEA:15817]
